Organism: Glycine max
Source: MapMan bin assignment (MapMan store resource 533)

Genes assigned to this bin (8):
glyma.06g191400, glyma.u001700, LOC100786538, LOC100792897, LOC100798138, LOC100803263, LOC100806425, LOC100814329

MapMan bin: Solute transport > primary active transport > ABC superfamily > ABC2 family > subfamily ABCA transporter
Identifier: 24.1.3.2.1
Parent bin: Solute transport > primary active transport > ABC superfamily > ABC2 family
